Organism: Parasitella parasitica. Proteins placed by automatic annotation (unreviewed entries).

Sub-pathway: AMP from adenine
Step 1 of 1: adenine phosphoribosyltransferase (EC 2.4.2.7). Genes: PARPA_12064.1 scaffold 44939 (A0A0B7NRY8)
  AMP + diphosphate = 5-phospho-alpha-D-ribose 1-diphosphate + adenine [RHEA:16609]

Sub-pathway: AMP from adenosine
Step 1 of 1: adenosine kinase (EC 2.7.1.20). Genes: PARPA_10609.1 scaffold 41473 (A0A0B7NFZ1)
  adenosine + ATP = AMP + ADP + H(+) [RHEA:20824]

Pathway: AMP biosynthesis via salvage pathway (purine metabolism) in Parasitella parasitica.
